# Aliiroseovarius crassostreae S056

Carbohydrate-active enzymes of this genome, by CAZy family (locus or protein name [GenBank protein]).
Taxonomy ID: 154981
Lineage: cellular organisms; Bacteria; Pseudomonadati; Pseudomonadota; Alphaproteobacteria; Rhodobacterales; Paracoccaceae; Aliiroseovarius
Glycoside Hydrolases (GH) in 14 proteins; GlycosylTransferases (GT) in 25 proteins; Carbohydrate Esterases (CE) in 3 proteins; Carbohydrate-Binding Modules (CBM) in 4 proteins

GH3
  K3X48_04605 [UWP96277.1]
GH23
  K3X48_05045 [UWP96876.1]
  K3X48_08775 [UWP96926.1]
  K3X48_00625 [UWP96809.1]
  K3X48_07005 [UWP96715.1]
GH102
  K3X48_13820 [UWP95232.1]
GH103
  K3X48_11480 [UWP94824.1]
  K3X48_12530 [UWP96987.1]
  K3X48_00530 [UWP95535.1]
  K3X48_04345 [UWP96226.1]
GH108
  K3X48_09170 [UWP94413.1]
GHnc
  K3X48_12945 (fragment) [UWP96999.1]
  K3X48_13155 [UWP95112.1]
  K3X48_05170 [UWP96374.1]
GT2
  K3X48_15695 [UWP97072.1]
  K3X48_03410 [UWP96055.1]
  K3X48_10190 [UWP94587.1]
GT4
  K3X48_13265 [UWP95133.1]
  K3X48_13475 [UWP95172.1]
  K3X48_13495 [UWP95176.1]
  K3X48_13510 [UWP95179.1]
  K3X48_13485 [UWP95174.1]
GT8
  K3X48_14295 [UWP95321.1]
  K3X48_14290 [UWP95320.1]
GT14
  K3X48_02885 [UWP95958.1]
  K3X48_14010 [UWP95267.1]
GT19
  K3X48_06930 (LpxB) [UWP96703.1]
GT28
  K3X48_05450 [UWP96885.1]
GT30
  K3X48_14075 [UWP95278.1]
GT51
  K3X48_14725 (MtgA) [UWP97029.1]
  K3X48_08110 [UWP94224.1]
  K3X48_11785 [UWP94880.1]
GT107+GT107
  K3X48_08235 [UWP94248.1]
GT119
  K3X48_02400 (RodA) [UWP95871.1]
  K3X48_05445 (FtsW) [UWP96423.1]
GTnc
  K3X48_15740 [UWP97081.1]
  K3X48_15735 [UWP97080.1]
  K3X48_09435 [UWP94461.1]
  K3X48_09425 [UWP94460.1]
CE4
  K3X48_03710 (PuuE) [UWP96111.1]
CE9
  K3X48_15025 (NagA) [UWP97140.1]
CE11
  K3X48_05495 (LpxC) [UWP96432.1]
CBM50
  K3X48_11930 [UWP94907.1]
  K3X48_14310 (LysM) [UWP95324.1]
  K3X48_04885 [UWP96872.1]
CBM50+CBM50
  K3X48_04925 [UWP96873.1]